# Clade-specific metabolism > Brassicaceae > glucosinolate biosynthesis > methylthioalkylmalate isomerase heterodimer

Organism: Helianthus annuus
Source: MapMan bin assignment (PLAZA 5.0)

Clade-specific metabolism > Brassicaceae > glucosinolate biosynthesis > methylthioalkylmalate isomerase heterodimer > large subunit (3):
- HanXRQChr01g0023041
- HanXRQChr14g0434771
- HanXRQChr14g0434761

Clade-specific metabolism > Brassicaceae > glucosinolate biosynthesis > methylthioalkylmalate isomerase heterodimer > small subunit (2):
- HanXRQChr03g0088791
- HanXRQChr13g0417841

Identifier: 30.1.1.3
Parent bin: Clade-specific metabolism > Brassicaceae > glucosinolate biosynthesis
Child terms with annotated genes: Clade-specific metabolism > Brassicaceae > glucosinolate biosynthesis > methylthioalkylmalate isomerase heterodimer > large subunit (3); Clade-specific metabolism > Brassicaceae > glucosinolate biosynthesis > methylthioalkylmalate isomerase heterodimer > small subunit (2)
